Pathway: Cationic antimicrobial peptide (CAMP) resistance - Rhizobium rhizogenes K84
KEGG pathway ara01503
Organism: Rhizobium rhizogenes K84 (Prokaryotes > Bacteria > Alphaproteobacteria > Rhizobium)
Derived from the reference map by orthology, which does not show that the pathway is active here.
Class: Human Diseases > Drug resistance: antimicrobial

Interactions and regulation (reference wiring, genes placed by orthology)
* Arad_4711 [prtC] inhibits LL-37.
* mexE1 group (mexE1, Arad_2954 [acrA], Arad_3457 [acrA], Arad_4474 [acrA], Arad_4545 [acrA], Arad_7387 [acrA], Arad_9282 [acrA]) binds mexF1 group (mexF1, Arad_2952 [acrB], Arad_3458 [acrB], Arad_4473 [acrB], Arad_4546 [acrB], Arad_7388 [acrB], Arad_9281 [acrB]).
* lpxA activates KDO2-lipid A.

Genes
* Arad_3381: conserved hypothetical protein [K03760; EC 2.7.8.43]
* Arad_4711: metallopeptidase protein [K01406; EC 3.4.24.40]
* amiC (Arad_1933): n-acetylmuramoyl-l-alanine amidase protein [K01448; EC 3.5.1.28]
* degPch2 (Arad_1497): serine protease DO-like protein [K04771; EC 3.4.21.107]
* degPch4 (Arad_2906): serine protease DO-like protein [K04771; EC 3.4.21.107]
* degPch1 (Arad_8476): serine protease DO-like protein [K04771; EC 3.4.21.107]
* Arad_2954: protein secretion protein [K03585]
* Arad_3457: protein secretion protein [K03585]
* Arad_4474: efflux cation transporter protein [K03585]
* Arad_4545: protein secretion protein [K03585]
* mexE1 (Arad_4574): multidrug-efflux system secretion protein [K03585]
* Arad_7387: protein secretion protein [K03585]
* Arad_9282: protein secretion protein [K03585]
* Arad_2952: acriflavin resistance (multidrug efflux transporter) protein [K18138]
* Arad_3458: acriflavin resistance protein (transporter protein) [K18138]
* Arad_4473: efflux cation transporter protein [K18138]
* Arad_4546: multidrug efflux transporter protein [K18138]
* mexF1 (Arad_4573): multidrug-efflux system [K18138]
* Arad_7388: multidrug efflux transporter protein [K18138]
* Arad_9281: multidrug efflux transporter protein [K18138]
* lpxA (Arad_2232): acyl-(acyl-carrier-protein)--UDP-N-acetylglucosamine O-acyltransferase [K00677; EC 2.3.1.129]
* lpiA (Arad_3714): Protein regulated by low pH [K14205; EC 2.3.2.3]
